UMP biosynthesis via de novo pathway in Canis lupus dingo

Class: Pyrimidine metabolism. Proteins placed by automatic annotation (unreviewed entries).

Sub-pathway: (S)-dihydroorotate from bicarbonate
Step 2 of 3: aspartate carbamoyltransferase (EC 2.1.3.2); carbamoyl-phosphate synthase (glutamine-hydrolyzing) (EC 6.3.5.5); dihydroorotase (EC 3.5.2.3); carbamoyl-phosphate synthase (ammonia) (EC 6.3.4.16); glutaminase (EC 3.5.1.2). Genes: CAD (A0A8C0LIV4)
  carbamoyl phosphate + L-aspartate = N-carbamoyl-L-aspartate + phosphate + H(+) [RHEA:20013]
  hydrogencarbonate + L-glutamine + 2 ATP + H2O = carbamoyl phosphate + L-glutamate + 2 ADP + phosphate + 2 H(+) [RHEA:18633]
  (S)-dihydroorotate + H2O = N-carbamoyl-L-aspartate + H(+) [RHEA:24296]
  hydrogencarbonate + NH4(+) + 2 ATP = carbamoyl phosphate + 2 ADP + phosphate + 2 H(+) [RHEA:18029]
  L-glutamine + H2O = L-glutamate + NH4(+) [RHEA:15889]

Sub-pathway: orotate from (S)-dihydroorotate (quinone route)
Step 1 of 1: dihydroorotate dehydrogenase (quinone) (EC 1.3.5.2). Genes: DHODH (A0A8C0L3J1)
  (S)-dihydroorotate + a quinone = orotate + a quinol [RHEA:30187]

Sub-pathway: UMP from orotate
Step 2 of 2: orotidine-5'-phosphate decarboxylase (EC 4.1.1.23); orotate phosphoribosyltransferase (EC 2.4.2.10). Genes: UMPS (A0A8C0QV62)
  orotidine 5'-phosphate + H(+) = UMP + CO2 [RHEA:11596]
  orotidine 5'-phosphate + diphosphate = orotate + 5-phospho-alpha-D-ribose 1-diphosphate [RHEA:10380]
